One subsystem of EMBL GEMs Salisaeta longa DSM 21114, a genome-scale metabolic model of Salisaeta longa DSM 21114: 10 reactions and 13 genes.
The model file names no subsystems; reactions are grouped by the subsystem or pathway that their identifiers have in BiGG, VMH, KEGG or MetaCyc, so a group may be only a fragment of its pathway.

- Coenzyme A + S Succinyldihydrolipoamide -> Succinyl-CoA + Dihydrolipoamide in the cytosol. Oxoglutarate dehydrogenase (dihydrolipoamide S-succinyltransferase) (EC 2.3.1.61), encoded by WP_022835612.1.
- ATP + Coenzyme A + Succinate <-> ADP + Phosphate + Succinyl-CoA in the cytosol. Succinyl-CoA synthetase (ADP-forming) (EC 6.2.1.5), encoded by WP_022834312.1 and WP_022834641.1.
- Fumarate + H2O <-> L-Malate in the cytosol. Fumarase (EC 4.2.1.2), encoded by WP_022835616.1.
- L-Malate + Nicotinamide adenine dinucleotide <-> H+ + Nicotinamide adenine dinucleotide - reduced + Oxaloacetate in the cytosol. Malate dehydrogenase (EC 1.1.1.37), encoded by WP_022834917.1 or WP_022835916.1 or WP_084696150.1.
- Acetyl-CoA + H2O + Oxaloacetate -> Citrate + Coenzyme A + H+ in the cytosol. Citrate synthase (EC 2.3.3.3), encoded by WP_022836672.1.
- Citrate <-> Isocitrate in the cytosol. Aconitase (EC 4.2.1.3), encoded by WP_022835062.1.
- Cis-Aconitate + H2O <-> Isocitrate in the cytosol. Aconitase (half-reaction B, Isocitrate hydro-lyase) (EC 4.2.1.3), encoded by WP_022834797.1 or WP_022835062.1.
- Isocitrate + Nicotinamide adenine dinucleotide phosphate <-> 2-Oxoglutarate + CO2 + Nicotinamide adenine dinucleotide phosphate - reduced in the cytosol. Isocitrate dehydrogenase (NADP) (EC 1.1.1.42), encoded by WP_022834771.1.
- 2-Oxoglutarate + H+ -> CO2 + Succinic semialdehyde in the cytosol. 2 oxoglutarate decarboxylase (EC 4.1.1.71), encoded by WP_022834515.1 or WP_022836787.1.
- Citrate <-> Cis-Aconitate + H2O in the cytosol. Aconitase (half-reaction A, Citrate hydro-lyase) (EC 4.2.1.3), encoded by WP_022834797.1 or WP_022835062.1.

Subsystem: Citric Acid Cycle